KBase model GCF_000186365.1: Fatty acid biosynthesis
Organism: Desulfurococcus mucosus DSM 2162
12 reactions and 2 genes.
The model file names no subsystems; reactions are grouped by the subsystem or pathway that their identifiers have in BiGG, VMH, KEGG or MetaCyc, so a group may be only a fragment of its pathway.

- ATP + H2CO3 + Holo-[carboxylase] <=> ADP + Phosphate + H+ + Carboxybiotin-carboxyl-carrier protein in the cytosol. biotin-carboxyl-carrier-protein:carbon-dioxide ligase (ADP-forming) (EC 6.3.4.14), encoded by DESMU_RS01415.
- NADP + R-3-hydroxypalmitoyl-acyl-carrierprotein- <=> NADPH + 3-oxohexadecanoyl-acp in the cytosol. (3R)-3-Hydroxypalmitoyl-[acyl-carrier-protein]:NADP+ oxidoreductase (EC 1.1.1.100, 2.3.1.85, 2.3.1.86), encoded by DESMU_RS00130.
- NADP + D-3-Hydroxydodecanoyl-[acp] <=> NADPH + 3-oxododecanoyl-acp in the cytosol. (3R)-3-Hydroxydodecanoyl-[acyl-carrier-protein]:NADP+ oxidoreductase (EC 1.1.1.100, 2.3.1.85, 2.3.1.86), encoded by DESMU_RS00130.
- NADP + (R)-3-Hydroxydecanoyl-[acyl-carrier protein] <=> NADPH + H+ + 3-oxodecanoyl-acp in the cytosol. (3R)-3-Hydroxydecanoyl-[acyl-carrier-protein]:NADP+ oxidoreductase (EC 1.1.1.100, 2.3.1.85, 2.3.1.86), encoded by DESMU_RS00130.
- NADP + D-3-Hydroxyhexanoyl-[acp] <=> NADPH + 3-Oxohexanoyl-[acp] in the cytosol. (3R)-3-Hydroxyhexanoyl-[acyl-carrier-protein]:NADP+ oxidoreductase (EC 1.1.1.100, 2.3.1.85, 2.3.1.86), encoded by DESMU_RS00130.
- NADP + (R)-3-Hydroxybutanoyl-[acyl-carrier protein] <=> NADPH + Acetoacetyl-ACP in the cytosol. (3R)-3-Hydroxybutanoyl-[acyl-carrier protein]:NADP+ oxidoreductase (EC 1.1.1.100, 2.3.1.85, 2.3.1.86), encoded by DESMU_RS00130.
- CoA + CO2 + Acetoacetyl-ACP => Acetyl-CoA + Malonyl-acyl-carrierprotein- in the cytosol. FabH (EC 2.3.1.180), no gene assigned.
- NADP + HMA <=> NADPH + 3-oxotetradecanoyl-acp in the cytosol. (3R)-3-Hydroxytetradecanoyl-[acyl-carrier-protein]:NADP+ oxidoreductase (EC 1.1.1.100, 2.3.1.85, 2.3.1.86), encoded by DESMU_RS00130.
- NADP + (R)-3-Hydroxyoctanoyl-[acyl-carrier protein] <=> NADPH + H+ + 3-oxooctanoyl-acp in the cytosol. (3R)-3-Hydroxyoctanoyl-[acyl-carrier-protein]:NADP+ oxidoreductase (EC 1.1.1.100, 2.3.1.85, 2.3.1.86), encoded by DESMU_RS00130.
- 3 H2O + 3 NADP + CO2 + ACP + Tetradecenoyl-ACP => 3 NADPH + O2 + 2 H+ + Dodecanoyl-ACP + Malonyl-acyl-carrierprotein- in the cytosol. fatty-acyl-ACP synthase (n-C14:1ACP), mitochondrial, no gene assigned.
- ocdca + ACP => H2O + Octadecanoyl-ACP in the cytosol. fatty-acyl-ACP hydrolase (EC 3.1.2.14), no gene assigned.
- PPi + AMP + Tetradecenoyl-CoA => ATP + CoA + tetradecenoate in the cytosol. fatty-acid--CoA ligase (tetradecenoate), peroxisomal, no gene assigned.

Genes: DESMU_RS01415, DESMU_RS00130